Glycerophospholipid metabolism in Pseudolabrys taiwanensis

Class: Membrane lipid metabolism. Proteins placed by automatic annotation (unreviewed entries).

Member: glycerol-3-phosphate dehydrogenase [NAD(P)(+)] (EC 1.1.1.94); glycerol-3-phosphate dehydrogenase (NAD(+)) (EC 1.1.1.8). Genes: gpsA (DW352_19375, A0A345ZZZ3)
  sn-glycerol 3-phosphate + NAD(+) = dihydroxyacetone phosphate + NADH + H(+) [RHEA:11092]
  sn-glycerol 3-phosphate + NADP(+) = dihydroxyacetone phosphate + NADPH + H(+) [RHEA:11096]
